Polypeptide chain elongation in Treponema brennaborense DSM 12168

Class: Protein biosynthesis. Proteins placed by automatic annotation (unreviewed entries).

Other members. Genes: efp (Trebr_0767, F4LIG3)
